A KEGG organism pathway
Organism: Empidonax traillii (willow flycatcher) (Eukaryotes > Animals > Birds > Passeriformes)
Derived from the reference map by orthology, which does not show that the pathway is active here.

Reaction sequence 1:
1) N-Acylsphingosine => Galactosylceramide. UDP-alpha-D-galactose + N-Acylsphingosine <=> UDP + Galactosylceramide (R01500, EC 2.4.1.47). Catalysed by ceramide galactosyltransferase: 114054721, UGT8 (114068337).
2) Galactosylceramide => Sulfatide. 3'-Phosphoadenylyl sulfate + Galactosylceramide <=> Adenosine 3',5'-bisphosphate + Sulfatide (R04017, EC 2.8.2.11). Catalysed by galactosylceramide sulfotransferase: GAL3ST1 (114068028).
3) New starting compound: 1-Alkyl-2-acylglycerol => Galactosyl-1-alkyl-2-acylglycerol. 1-Alkyl-2-acylglycerol + UDP-alpha-D-galactose <=> Galactosyl-1-alkyl-2-acylglycerol + UDP (R10804, EC 2.4.1.47). Catalysed by ceramide galactosyltransferase: 114054721, UGT8.
4) Galactosyl-1-alkyl-2-acylglycerol => Seminolipid. 3'-Phosphoadenylyl sulfate + Galactosyl-1-alkyl-2-acylglycerol <=> Adenosine 3',5'-bisphosphate + Seminolipid (R10805, EC 2.8.2.11). Catalysed by galactosylceramide sulfotransferase: GAL3ST1.

Further reactions:
  1-(1-Alkenyl)-sn-glycero-3-phosphocholine => sn-Glycero-3-phosphocholine. 1-(1-Alkenyl)-sn-glycero-3-phosphocholine + H2O <=> Aldehyde + sn-Glycero-3-phosphocholine (R02745, EC 3.3.2.2). Catalysed by alkenylglycerophosphocholine hydrolase: TMEM86A (114059453).
  sn-Glycero-3-phosphoethanolamine => 1-(1-Alkenyl)-sn-glycero-3-phosphoethanolamine. 1-(1-Alkenyl)-sn-glycero-3-phosphoethanolamine + H2O <=> Aldehyde + sn-Glycero-3-phosphoethanolamine (R03415, EC 3.3.2.2). Catalysed by alkenylglycerophosphocholine hydrolase: TMEM86A.
  O-1-Alk-1-enyl-2-acyl-sn-glycero-3-phosphoethanolamine => 1-(1-Alkenyl)-sn-glycero-3-phosphoethanolamine. O-1-Alk-1-enyl-2-acyl-sn-glycero-3-phosphoethanolamine + H2O <=> 1-(1-Alkenyl)-sn-glycero-3-phosphoethanolamine + Carboxylate (R07379, EC 3.1.1.4). Catalysed by secretory phospholipase A2: PLA2G10 (114055120), PLA2G1B (114056617), PROCA1 (114060470), PLA2G3 (114063235), PLA2G12B (114067581), PLA2G12A (114068461), 114068816, 114068817, 114068818; phospholipase B1, membrane-associated: PLB1 (114064850); cytosolic phospholipase A2: 114056465, 114056470, 114056487; calcium-independent phospholipase A2: PLA2G6 (114055386).
  1-(1-Alkenyl)-sn-glycero-3-phosphoethanolamine => 1-(1-Alkenyl)-sn-glycerol. 1-(1-Alkenyl)-sn-glycero-3-phosphoethanolamine + H2O <=> 1-(1-Alkenyl)-sn-glycerol + Ethanolamine phosphate (R07380, EC 3.1.4.-). Catalysed by ectonucleotide pyrophosphatase/phosphodiesterase family member 6: ENPP6 (114055582).
  1-(1-Alkenyl)-sn-glycero-3-phosphoethanolamine => 1-(1-Alkenyl)-sn-glycero-3-phosphate. 1-(1-Alkenyl)-sn-glycero-3-phosphoethanolamine + H2O <=> 1-(1-Alkenyl)-sn-glycero-3-phosphate + Ethanolamine (R07388, EC 3.1.4.39). Catalysed by ectonucleotide pyrophosphatase/phosphodiesterase family member 2: ENPP2 (114057981); lysophospholipase D: GDPD1 (114067706).
  O-1-Alk-1-enyl-2-acyl-sn-glycero-3-phosphoethanolamine <=> 1-Alkenyl-2-acylglycerol. O-1-Alk-1-enyl-2-acyl-sn-glycero-3-phosphoethanolamine + CMP <=> 1-Alkenyl-2-acylglycerol + CDP-ethanolamine (R07384, EC 2.7.8.1). Catalysed by ethanolaminephosphotransferase: 114060604, SELENOI (114072280); choline/ethanolamine phosphotransferase: 114071758.
  O-1-Alk-1-enyl-2-acyl-sn-glycero-3-phosphoethanolamine => 2-Acyl-1-(1-alkenyl)-sn-glycero-3-phosphate. O-1-Alk-1-enyl-2-acyl-sn-glycero-3-phosphoethanolamine + H2O <=> 2-Acyl-1-(1-alkenyl)-sn-glycero-3-phosphate + Ethanolamine (R07385, EC 3.1.4.4). Catalysed by phospholipase D1/2: PLD1 (114061178); phospholipase D3/4: PLD4 (114066723).
  1-Alkyl-2-acetyl-sn-glycerol => 2-Acetyl-1-alkyl-sn-glycero-3-phosphocholine. CDP-choline + 1-Alkyl-2-acetyl-sn-glycerol <=> CMP + 2-Acetyl-1-alkyl-sn-glycero-3-phosphocholine (R04321, EC 2.7.8.2). Catalysed by diacylglycerol cholinephosphotransferase: CHPT1 (114056155); choline/ethanolamine phosphotransferase: 114071758.
  2-Acetyl-1-alkyl-sn-glycero-3-phosphocholine => 1-Organyl-2-lyso-sn-glycero-3-phosphocholine. 2-Acetyl-1-alkyl-sn-glycero-3-phosphocholine + H2O <=> 1-Organyl-2-lyso-sn-glycero-3-phosphocholine + Acetate (R04452, EC 3.1.1.47). Catalysed by platelet-activating factor acetylhydrolase: PLA2G7 (114058836), PAFAH2 (114070343); platelet-activating factor acetylhydrolase IB subunit alpha: PAFAH1B1 (114057469); platelet-activating factor acetylhydrolase IB subunit beta/gamma: PAFAH1B2 (114056297).
  1-Organyl-2-lyso-sn-glycero-3-phosphocholine => 2-Acetyl-1-alkyl-sn-glycero-3-phosphocholine. Acetyl-CoA + 1-Organyl-2-lyso-sn-glycero-3-phosphocholine <=> CoA + 2-Acetyl-1-alkyl-sn-glycero-3-phosphocholine (R03437, EC 2.3.1.67). Catalysed by lysophosphatidylcholine acyltransferase / lyso-PAF acetyltransferase: LPCAT2 (114060384), LPCAT1 (114064048).
  1-Organyl-2-lyso-sn-glycero-3-phosphocholine => 1-Radyl-2-acyl-sn-glycero-3-phosphocholine. Acyl-CoA + 1-Organyl-2-lyso-sn-glycero-3-phosphocholine <=> CoA + 1-Radyl-2-acyl-sn-glycero-3-phosphocholine (R03438, EC 2.3.1.23). Catalysed by lysophosphatidylcholine acyltransferase / lyso-PAF acetyltransferase: LPCAT2, LPCAT1.
  1-Radyl-2-acyl-sn-glycero-3-phosphocholine => 1-Organyl-2-lyso-sn-glycero-3-phosphocholine. 1-Radyl-2-acyl-sn-glycero-3-phosphocholine + H2O <=> 1-Organyl-2-lyso-sn-glycero-3-phosphocholine + Carboxylate (R07387, EC 3.1.1.4). Catalysed by secretory phospholipase A2: PLA2G10, PLA2G1B, PROCA1, PLA2G3, PLA2G12B, PLA2G12A, 114068816, 114068817, 114068818; phospholipase B1, membrane-associated: PLB1; cytosolic phospholipase A2: 114056465, 114056470, 114056487; calcium-independent phospholipase A2: PLA2G6.
  2-Acyl-1-alkyl-sn-glycero-3-phosphate => 1-Alkyl-2-acylglycerol. 2-Acyl-1-alkyl-sn-glycero-3-phosphate + H2O <=> 1-Alkyl-2-acylglycerol + Orthophosphate (R04162, EC 3.1.3.4). Catalysed by phospholipid phosphatase: PLPP3 (114055191), PLPP1 (114065910), PLPP2 (114066415).
  1-Alkyl-2-acylglycerol => 1-Alkyl-2-acylglycerophosphoethanolamine. CDP-ethanolamine + 1-Alkyl-2-acylglycerol <=> CMP + 1-Alkyl-2-acylglycerophosphoethanolamine (R06364, EC 2.7.8.1). Catalysed by ethanolaminephosphotransferase: 114060604, SELENOI; choline/ethanolamine phosphotransferase: 114071758.
  1-Alkyl-2-acylglycerophosphoethanolamine => O-1-Alk-1-enyl-2-acyl-sn-glycero-3-phosphoethanolamine. 1-Alkyl-2-acylglycerophosphoethanolamine + 2 Ferrocytochrome b5 + Oxygen + 2 H+ <=> O-1-Alk-1-enyl-2-acyl-sn-glycero-3-phosphoethanolamine + 2 Ferricytochrome b5 + 2 H2O (R04571, EC 1.14.19.77). Catalysed by plasmanylethanolamine desaturase: 114067287.
  1-Alkyl-2-acylglycerol => 1-Radyl-2-acyl-sn-glycero-3-phosphocholine. 1-Alkyl-2-acylglycerol + CDP-choline <=> 1-Radyl-2-acyl-sn-glycero-3-phosphocholine + CMP (R07389, EC 2.7.8.2). Catalysed by diacylglycerol cholinephosphotransferase: CHPT1; choline/ethanolamine phosphotransferase: 114071758.
  Acylglycerone phosphate => O-Alkylglycerone phosphate. Acylglycerone phosphate + Long-chain alcohol <=> O-Alkylglycerone phosphate + Long-chain acid anion (R04311, EC 2.5.1.26). Catalysed by alkyldihydroxyacetonephosphate synthase: AGPS (114064034).

This pathway is Ether lipid metabolism - Empidonax traillii (willow flycatcher).
KEGG pathway etl00565
Class: Metabolism > Lipid metabolism

Modules complete in this genome:
  Sulfoglycolipids biosynthesis, ceramide/1-alkyl-2-acylglycerol => sulfatide/seminolipid (M00067)
